Organism: Candidatus Enterococcus wittei. Proteins placed by automatic annotation (unreviewed entries).

Sub-pathway: D-ribose 5-phosphate from beta-D-ribopyranose
Step 1 of 2: D-ribose pyranase (EC 5.4.99.62). Genes: rbsD (A5844_001964, A0A242JY73)
  beta-D-ribopyranose = beta-D-ribofuranose [RHEA:25432]
Step 2 of 2: ribokinase (EC 2.7.1.15). Genes: rbsK (A5844_001965, A0A242JY72)
  D-ribose + ATP = D-ribose 5-phosphate + ADP + H(+) [RHEA:13697]

Pathway: D-ribose degradation (carbohydrate metabolism) in Candidatus Enterococcus wittei.
